Organism: Rattus norvegicus (translated from human by orthology)
Evidence: text mining, prediction, high-throughput screens or automatic expansion of pathway diagrams; not curated as such by hand

Text-mined or predicted regulation:
1. Transcription factors without a cited paper, each regulates transcription of [this gene product]: A0A8I5ZMQ8, E2f4, Fos, Gata3, Mitf, Tfap2c [PAZAR, DoRothEA confidence D]; Tead2 [ReMap, DoRothEA confidence D]

Target: A6HT45
Identifier: A6HT45